# Predicted complex GCD1-GCD11-GCD2-GCD6 and others
Organism: Saccharomyces cerevisiae S288C
Complex Portal accession: CPX-27519

Components:
GCD1 (Translation initiation factor eIF2B subunit gamma, UniProt P09032)
SUI3 (Eukaryotic translation initiation factor 2 subunit beta, UniProt P09064)
GCD2 (Translation initiation factor eIF2B subunit delta, UniProt P12754)
GCN3 (Translation initiation factor eIF2B subunit alpha, UniProt P14741)
SUI2 (Eukaryotic translation initiation factor 2 subunit alpha, UniProt P20459)
GCD11 (Eukaryotic translation initiation factor 2 subunit gamma, UniProt P32481)
GCD6 (Translation initiation factor eIF2B subunit epsilon, UniProt P32501)
GCD7 (Translation initiation factor eIF2B subunit beta, UniProt P32502)

Evidence: machine learning method evidence used in automatic assertion (ECO:0008004)